# Carbohydrate metabolism > sucrose metabolism > degradation > sucrose synthase

Organism: Salvia bowleyana
Source: MapMan bin assignment (PLAZA 5.0)

Genes assigned to this bin (5):
- SalBow5G0039
- SalBow5G3033
- SalBow5G5407
- SalBow5G5478
- SalBow6G5102

Identifier: 3.1.4.2
Parent bin: Carbohydrate metabolism > sucrose metabolism > degradation
